Organism: Sipha flava. Proteins placed by automatic annotation (unreviewed entries).

Other members. Genes: LOC112693773 (A0A2S2QY99)

Pathway: polypeptide chain elongation (protein biosynthesis) in Sipha flava.
